Organism: Mucilaginibacter oryzae. Proteins placed by automatic annotation (unreviewed entries).

Sub-pathway: D-glycero-alpha-D-manno-heptose 7-phosphate and D-glycero-beta-D-manno-heptose 7-phosphate from sedoheptulose 7-phosphate
Step 1 of 1: D-sedoheptulose-7-phosphate isomerase (EC 5.3.1.28). Genes: gmhA (LX99_02619, A0A316H9M2), gmhA (LX99_01964, A0A316HAI7)
  2 D-sedoheptulose 7-phosphate = D-glycero-alpha-D-manno-heptose 7-phosphate + D-glycero-beta-D-manno-heptose 7-phosphate [RHEA:27489]

Pathway: D-glycero-D-manno-heptose 7-phosphate biosynthesis (carbohydrate biosynthesis) in Mucilaginibacter oryzae.
